CTP biosynthesis via de novo pathway in Fructobacillus ficulneus

Class: Pyrimidine metabolism. Proteins placed by automatic annotation (unreviewed entries).

Sub-pathway: UDP from UMP (UMPK route)
Step 1 of 1: UMP kinase (EC 2.7.4.22). Genes: pyrH (FFIC_284650, A0A0K8MJ38)
  UMP + ATP = UDP + ADP [RHEA:24400]

Sub-pathway: CTP from UDP
Step 2 of 2: CTP synthase (glutamine hydrolyzing) (EC 6.3.4.2). Genes: pyrG (FFIC_230980, A0A0K8MGM2)
  UTP + L-glutamine + ATP + H2O = CTP + L-glutamate + ADP + phosphate + 2 H(+) [RHEA:26426]
  UTP + NH4(+) + ATP = CTP + ADP + phosphate + 2 H(+) [RHEA:16597]
  L-glutamine + H2O = L-glutamate + NH4(+) [RHEA:15889]
